Pathway: Selenocompound metabolism - Jiella pelagia
KEGG pathway jie00450
Organism: Jiella pelagia (Prokaryotes > Bacteria > Alphaproteobacteria > Jiella)
The steps and any description are KEGG's general ones. This genome's genes are matched to them by orthology.
Only part of this genome's gene assignments is listed here.
Class: Metabolism > Metabolism of other amino acids

Reactions:
- Selenate => Adenylyl selenate. ATP + Selenate <=> Diphosphate + Adenylyl selenate (R04929, EC 2.7.7.4). Catalysed by sulfate adenylyltransferase subunit 1: cysN (OH818_15230); sulfate adenylyltransferase subunit 2: cysD (OH818_08455).
- L-Selenomethionine => Selenomethionyl-tRNA(Met). ATP + L-Selenomethionine + tRNA(Met) <=> AMP + Diphosphate + Selenomethionyl-tRNA(Met) (R04773, EC 6.1.1.10). Catalysed by methionyl-tRNA synthetase: metG (OH818_26485).
- Selenite => Hydrogen selenide. Hydrogen selenide + 3 NADP+ + 3 H2O <=> Selenite + 3 NADPH + 5 H+ (R03596, EC 1.8.1.9). Catalysed by thioredoxin reductase (NADPH): trxB (OH818_27310).
- Methylselenic acid => Methaneselenol. 2 NADPH + 2 H+ + Methylselenic acid <=> 2 NADP+ + 2 H2O + Methaneselenol (R09372, EC 1.8.1.9). Catalysed by thioredoxin reductase (NADPH): trxB.
